Organism: Micromonas commoda
Source: MapMan bin assignment (PLAZA 5.0)

Genes assigned to this bin (1):
- MCO01G530

MapMan bin: Secondary metabolism > terpenoids > methylerythritol phosphate (MEP) pathway > 1-deoxy-D-xylulose 5-phosphate synthase (DXS)
Identifier: 9.1.2.2
Parent bin: Secondary metabolism > terpenoids > methylerythritol phosphate (MEP) pathway
